IMP biosynthesis via de novo pathway in Frankliniella occidentalis

Class: Purine metabolism. Proteins placed by automatic annotation (unreviewed entries).

Sub-pathway: 5-amino-1-(5-phospho-D-ribosyl)imidazole from N(2)-formyl-N(1)-(5-phospho-D-ribosyl)glycinamide
Step 1 of 2: phosphoribosylformylglycinamidine synthase (EC 6.3.5.3). Genes: LOC113202276 (A0A6J1RZ23)
  N(2)-formyl-N(1)-(5-phospho-beta-D-ribosyl)glycinamide + L-glutamine + ATP + H2O = 2-formamido-N(1)-(5-O-phospho-beta-D-ribosyl)acetamidine + L-glutamate + ADP + phosphate + H(+) [RHEA:17129]
Step 2 of 2: phosphoribosylformylglycinamidine cyclo-ligase (EC 6.3.3.1); phosphoribosylamine--glycine ligase (EC 6.3.4.13); phosphoribosylglycinamide formyltransferase 1 (EC 2.1.2.2). Genes: LOC113209951 (A0A6J1SW00)
  2-formamido-N(1)-(5-O-phospho-beta-D-ribosyl)acetamidine + ATP = 5-amino-1-(5-phospho-beta-D-ribosyl)imidazole + ADP + phosphate + H(+) [RHEA:23032]
  5-phospho-beta-D-ribosylamine + glycine + ATP = N(1)-(5-phospho-beta-D-ribosyl)glycinamide + ADP + phosphate + H(+) [RHEA:17453]
  N(1)-(5-phospho-beta-D-ribosyl)glycinamide + (6R)-10-formyltetrahydrofolate = N(2)-formyl-N(1)-(5-phospho-beta-D-ribosyl)glycinamide + (6S)-5,6,7,8-tetrahydrofolate + H(+) [RHEA:15053]

Sub-pathway: 5-amino-1-(5-phospho-D-ribosyl)imidazole-4-carboxamide from 5-amino-1-(5-phospho-D-ribosyl)imidazole-4-carboxylate
Step 2 of 2: adenylosuccinate lyase (EC 4.3.2.2). Genes: LOC113216866 (A0A6J1TLE0)
  (2S)-2-[5-amino-1-(5-phospho-beta-D-ribosyl)imidazole-4-carboxamido]succinate = 5-amino-1-(5-phospho-beta-D-ribosyl)imidazole-4-carboxamide + fumarate [RHEA:23920]
  N(6)-(1,2-dicarboxyethyl)-AMP = fumarate + AMP [RHEA:16853]

Sub-pathway: IMP from 5-formamido-1-(5-phospho-D-ribosyl)imidazole-4-carboxamide
Step 1 of 1: IMP cyclohydrolase (EC 3.5.4.10); phosphoribosylaminoimidazolecarboxamide formyltransferase (EC 2.1.2.3). Genes: LOC113208865 (A0A6J1SLR2)
  IMP + H2O = 5-formamido-1-(5-phospho-D-ribosyl)imidazole-4-carboxamide [RHEA:18445]
  (6R)-10-formyltetrahydrofolate + 5-amino-1-(5-phospho-beta-D-ribosyl)imidazole-4-carboxamide = 5-formamido-1-(5-phospho-D-ribosyl)imidazole-4-carboxamide + (6S)-5,6,7,8-tetrahydrofolate [RHEA:22192]
  10-formyldihydrofolate + 5-amino-1-(5-phospho-beta-D-ribosyl)imidazole-4-carboxamide = 5-formamido-1-(5-phospho-D-ribosyl)imidazole-4-carboxamide + 7,8-dihydrofolate [RHEA:59144]

Sub-pathway: N(1)-(5-phospho-D-ribosyl)glycinamide from 5-phospho-alpha-D-ribose 1-diphosphate
Step 1 of 2: amidophosphoribosyltransferase (EC 2.4.2.14). Genes: LOC113205887 (A0A6J1SFS0)
  5-phospho-beta-D-ribosylamine + L-glutamate + diphosphate = 5-phospho-alpha-D-ribose 1-diphosphate + L-glutamine + H2O [RHEA:14905]

Not placed at a step:
Other members. Genes: LOC113205894 (A0A6J1SA13)
